Coenzyme metabolism > tetrapyrrol biosynthesis > uroporphyrinogen III formation > uroporphyrinogen III synthase
Carica papaya, MapMan bin assignment (PLAZA 5.0)

Identifier: 7.12.2.3
Parent bin: Coenzyme metabolism > tetrapyrrol biosynthesis > uroporphyrinogen III formation

Genes assigned to this bin (1):
- Cpa.g.sc64.2
